Organism: Dethiosulfatarculus sandiegensis. Proteins placed by automatic annotation (unreviewed entries).

Sub-pathway: cob(II)yrinate a,c-diamide from sirohydrochlorin (anaerobic route)
Step 6 of 10: cobalt-precorrin-5B (C(1))-methyltransferase (EC 2.1.1.195). Genes: cbiD (X474_20395, A0A0D2J1Q6)
  Co-precorrin-5B + S-adenosyl-L-methionine = Co-precorrin-6A + S-adenosyl-L-homocysteine [RHEA:26285]
Step 10 of 10: cobyrinate a,c-diamide synthase (glutamine-hydrolyzing) (EC 6.3.5.11). Genes: cbiA (X474_25250, A0A0D2J5V0), cbiA (X474_20380, A0A0D2J8U2)
  cob(II)yrinate + 2 L-glutamine + 2 ATP + 2 H2O = cob(II)yrinate a,c diamide + 2 L-glutamate + 2 ADP + 2 phosphate + 2 H(+) [RHEA:26289]

Sub-pathway: adenosylcobalamin from cob(II)yrinate a,c-diamide
Step 2 of 7: corrinoid adenosyltransferase (EC 2.5.1.17). Genes: X474_00910 (A0A0D2I013), X474_20370 (A0A0D2J1Q2)
  2 cob(II)alamin + reduced [electron-transfer flavoprotein] + 2 ATP = 2 adenosylcob(III)alamin + 2 triphosphate + oxidized [electron-transfer flavoprotein] + 3 H(+) [RHEA:28671]
  2 cob(II)yrinate a,c diamide + reduced [electron-transfer flavoprotein] + 2 ATP = 2 adenosylcob(III)yrinate a,c-diamide + 2 triphosphate + oxidized [electron-transfer flavoprotein] + 3 H(+) [RHEA:11528]
Step 5 of 7: adenosylcobinamide-phosphate guanylyltransferase (EC 2.7.7.62); adenosylcobinamide kinase (EC 2.7.1.156). Genes: X474_27470 (A0A0D2J5H5)
  adenosylcob(III)inamide phosphate + GTP + H(+) = adenosylcob(III)inamide-GDP + diphosphate [RHEA:22712]
  adenosylcob(III)inamide + ATP = adenosylcob(III)inamide phosphate + ADP + H(+) [RHEA:15769]
  adenosylcob(III)inamide + GTP = adenosylcob(III)inamide phosphate + GDP + H(+) [RHEA:15765]
Step 7 of 7: adenosylcobinamide-GDP ribazoletransferase (EC 2.7.8.26). Genes: cobS (X474_27460, A0A0D2IY32)
  alpha-ribazole 5'-phosphate + adenosylcob(III)inamide-GDP = adenosylcob(III)alamin 5'-phosphate + GMP + H(+) [RHEA:23560]
  alpha-ribazole + adenosylcob(III)inamide-GDP = adenosylcob(III)alamin + GMP + H(+) [RHEA:16049]

Not placed at a step:
Member: threonine-phosphate decarboxylase (EC 4.1.1.81). Genes: X474_24895 (A0A0D2IZS0)
  O-phospho-L-threonine + H(+) = (R)-1-aminopropan-2-yl phosphate + CO2 [RHEA:11492]
Other members. Genes: X474_20385 (A0A0D2GB94), cobD (X474_14285, A0A0D2GEF1), X474_20390 (A0A0D2HNK2), X474_20415 (A0A0D2HNK6), cobQ (X474_20420, A0A0D2J1R0), X474_17730 (A0A0D2J3F9), cbiF (X474_20405, A0A0D2J8U6), X474_20400 (A0A0D2JRL9)

Pathway: adenosylcobalamin biosynthesis (cofactor biosynthesis) in Dethiosulfatarculus sandiegensis.
